NEDD9
Organism: Homo sapiens
Modification: phosphorylation
Evidence: text mining, prediction, high-throughput screens or automatic expansion of pathway diagrams; not curated as such by hand; the effect may be indirect
Protein name: Enhancer of filamentation 1

Proteins and sites reported downstream:
- GRIN2B: Tyr1474 [Sparser; PMID 32560122]
- NFE2L2: Tyr576 [Sparser; PMID 26855455]
- PTK2: Tyr861 [REACH, Sparser; PMID 25817040]; Tyr925 [REACH, Sparser; PMID 25817040]